Pathway: Biotin metabolism - Staphylococcus succinus
KEGG pathway ssuc00780
Organism: Staphylococcus succinus (Prokaryotes > Bacteria > Bacilli > Staphylococcus)
Projected from a reference pathway through KEGG orthologs, so not all of it need apply to this organism.
Only part of this genome's gene assignments is listed here.
Class: Metabolism > Metabolism of cofactors and vitamins

Biotin biosynthesis, pimeloyl-ACP/CoA => biotin (module M00123, complete in this genome)
Step 1: Pimeloyl-[acyl-carrier protein] => 8-Amino-7-oxononanoate. Reaction R10124.
Step 2: New starting compound: Pimeloyl-CoA => 8-Amino-7-oxononanoate. Reaction R03210.
Step 3: 8-Amino-7-oxononanoate => 7,8-Diaminononanoate. S-Adenosyl-L-methionine + 8-Amino-7-oxononanoate <=> S-Adenosyl-4-methylthio-2-oxobutanoate + 7,8-Diaminononanoate (R03231, EC 2.6.1.62). Catalysed by adenosylmethionine---8-amino-7-oxononanoate aminotransferase: bioA (ACSSAF_12555).
Step 4: 7,8-Diaminononanoate => Dethiobiotin. ATP + 7,8-Diaminononanoate + CO2 <=> ADP + Orthophosphate + Dethiobiotin (R03182, EC 6.3.3.3). Catalysed by dethiobiotin synthetase: bioD (ACSSAF_12550).
Step 5: Dethiobiotin => Biotin. Dethiobiotin + Sulfur donor + 2 S-Adenosyl-L-methionine + 2 e- + 2 H+ <=> Biotin + 2 L-Methionine + 2 5'-Deoxyadenosine (R01078, EC 2.8.1.6). Catalysed by biotin synthase: bioB (ACSSAF_01380).

Pimeloyl-ACP biosynthesis, BioC-BioH pathway, malonyl-ACP => pimeloyl-ACP (module M00572, partly present)
Step 1: Malonyl-[acyl-carrier protein] => Malonyl-[acp] methyl ester. Reaction R09543.
Step 2: Malonyl-[acp] methyl ester => 3-Ketoglutaryl-[acp] methyl ester. Malonyl-[acp] methyl ester + Malonyl-[acyl-carrier protein] <=> 3-Ketoglutaryl-[acp] methyl ester + CO2 + Acyl-carrier protein (R10115, EC 2.3.1.179). Catalysed by 3-oxoacyl-[acyl-carrier-protein] synthase II: fabF (ACSSAF_09560), ACSSAF_13120, fabF (ACSSAF_13530).
Step 3: 3-Ketoglutaryl-[acp] methyl ester => 3-Hydroxyglutaryl-[acp] methyl ester. 3-Ketoglutaryl-[acp] methyl ester + NADPH + H+ <=> 3-Hydroxyglutaryl-[acp] methyl ester + NADP+ (R10116, EC 1.1.1.100). Catalysed by 3-oxoacyl-[acyl-carrier protein] reductase: fabG (ACSSAF_08440).
Step 4: 3-Hydroxyglutaryl-[acp] methyl ester => Enoylglutaryl-[acp] methyl ester. Reaction R10117.
Step 5: Enoylglutaryl-[acp] methyl ester => Glutaryl-[acp] methyl ester. Enoylglutaryl-[acp] methyl ester + NADPH + H+ <=> Glutaryl-[acp] methyl ester + NADP+ (R10118, EC 1.3.1.10). Catalysed by enoyl-[acyl-carrier protein] reductase I: fabI (ACSSAF_09450).
Step 6: Glutaryl-[acp] methyl ester => 3-Ketopimeloyl-[acp] methyl ester. Glutaryl-[acp] methyl ester + Malonyl-[acyl-carrier protein] <=> 3-Ketopimeloyl-[acp] methyl ester + CO2 + Acyl-carrier protein (R10119, EC 2.3.1.179). Catalysed by 3-oxoacyl-[acyl-carrier-protein] synthase II: fabF, ACSSAF_13120.
Step 7: 3-Ketopimeloyl-[acp] methyl ester => 3-Hydroxypimeloyl-[acp] methyl ester. 3-Ketopimeloyl-[acp] methyl ester + NADPH + H+ <=> 3-Hydroxypimeloyl-[acp] methyl ester + NADP+ (R10120, EC 1.1.1.100). Catalysed by 3-oxoacyl-[acyl-carrier protein] reductase: fabG.
Step 8: 3-Hydroxypimeloyl-[acp] methyl ester => Enoylpimeloyl-[acp] methyl ester. Reaction R10121.
Step 9: Enoylpimeloyl-[acp] methyl ester => Pimeloyl-[acyl-carrier protein] methyl ester. Enoylpimeloyl-[acp] methyl ester + NADPH + H+ <=> Pimeloyl-[acyl-carrier protein] methyl ester + NADP+ (R10122, EC 1.3.1.10). Catalysed by enoyl-[acyl-carrier protein] reductase I: fabI.
Step 10: Pimeloyl-[acyl-carrier protein] methyl ester => Pimeloyl-[acyl-carrier protein]. Reaction R09725.

Further reactions
- 8-Amino-7-(carboxyamino)nonanoate => Dethiobiotin. 8-Amino-7-(carboxyamino)nonanoate + ATP <=> Dethiobiotin + ADP + Orthophosphate (R12934, EC 6.3.3.3). Catalysed by dethiobiotin synthetase: bioD.

Modules complete in this genome
- Biotin biosynthesis, pimeloyl-ACP/CoA => biotin (M00123)
- Biotin biosynthesis, BioW pathway, pimelate => pimeloyl-CoA => biotin (M00577)
